Clusters of the STRING functional association network
Organism: Ixodes scapularis
Each line gives the genes, then the name.

B7P624_IXOSC, B7P7F7_IXOSC, B7P8W0_IXOSC, B7PAV5_IXOSC, B7PAZ4_IXOSC, B7PBZ1_IXOSC, B7PCS4_IXOSC, B7PEC9_IXOSC, B7PJW8_IXOSC, B7PJW9_IXOSC, B7PL09_IXOSC, B7PUP0_IXOSC, B7PUR2_IXOSC, B7PVN6_IXOSC, B7PVN7_IXOSC, B7Q0U2_IXOSC, B7Q4M1_IXOSC, B7Q4M2_IXOSC, B7Q4M3_IXOSC, B7Q4M4_IXOSC, B7Q4M5_IXOSC, B7Q4M6_IXOSC, B7Q4M7_IXOSC, B7Q4M8_IXOSC, B7Q8K2_IXOSC, B7QBV5_IXOSC, B7QC56_IXOSC, B7QC71_IXOSC, B7QD34_IXOSC, B7QD91_IXOSC, B7QD93_IXOSC, B7QD94_IXOSC, B7QDZ5_IXOSC, B7QHC0_IXOSC, B7QM70_IXOSC -> Neurotransmitter-gated ion-channel
B7P624_IXOSC, B7P7F7_IXOSC, B7P8W0_IXOSC, B7PAV5_IXOSC, B7PAZ4_IXOSC, B7PBZ1_IXOSC, B7PCS4_IXOSC, B7PEC9_IXOSC, B7PJW8_IXOSC, B7PJW9_IXOSC, B7PUP0_IXOSC, B7PUR2_IXOSC, B7PVN6_IXOSC, B7PVN7_IXOSC, B7Q0U2_IXOSC, B7Q4M1_IXOSC, B7Q4M4_IXOSC, B7Q8K2_IXOSC, B7QBV5_IXOSC, B7QC56_IXOSC, B7QC71_IXOSC, B7QD34_IXOSC, B7QD91_IXOSC, B7QD93_IXOSC, B7QD94_IXOSC, B7QDZ5_IXOSC, B7QHC0_IXOSC, B7QM70_IXOSC -> Neurotransmitter-gated ion-channel
B7P8W0_IXOSC, B7PAV5_IXOSC, B7PAZ4_IXOSC, B7PBZ1_IXOSC, B7PCS4_IXOSC, B7PEC9_IXOSC, B7PJW8_IXOSC, B7PJW9_IXOSC, B7PVN6_IXOSC, B7PVN7_IXOSC, B7Q0U2_IXOSC, B7Q4M1_IXOSC, B7Q4M4_IXOSC, B7QBV5_IXOSC, B7QC56_IXOSC, B7QC71_IXOSC, B7QD91_IXOSC, B7QD94_IXOSC, B7QDZ5_IXOSC, B7QHC0_IXOSC, B7QM70_IXOSC -> Neurotransmitter-gated ion-channel
B7PAZ4_IXOSC, B7PBZ1_IXOSC, B7PEC9_IXOSC, B7Q0U2_IXOSC, B7Q4M1_IXOSC, B7Q4M4_IXOSC, B7QC56_IXOSC, B7QD91_IXOSC, B7QD94_IXOSC, B7QDZ5_IXOSC, B7QM70_IXOSC -> Neurotransmitter-gated ion-channel
B7PAZ4_IXOSC, B7PEC9_IXOSC, B7Q0U2_IXOSC, B7Q4M1_IXOSC, B7Q4M4_IXOSC, B7QDZ5_IXOSC -> GABA receptor activity, and Gamma-aminobutyric acid A receptor/Glycine receptor alpha
B7P8W0_IXOSC, B7PAV5_IXOSC, B7PCS4_IXOSC, B7PVN7_IXOSC, B7QBV5_IXOSC, B7QHC0_IXOSC -> Presynaptic nicotinic acetylcholine receptors, and Neurotransmitter-gated ion-channel, conserved site
B7PL09_IXOSC, B7Q4M2_IXOSC, B7Q4M3_IXOSC, B7Q4M5_IXOSC, B7Q4M6_IXOSC, B7Q4M7_IXOSC, B7Q4M8_IXOSC -> GABA receptor activity
B7P3K2_IXOSC, B7PKJ6_IXOSC, B7PTD0_IXOSC, B7PWZ3_IXOSC, B7QFQ9_IXOSC -> IRE1-TRAF2-ASK1 complex, and Positive regulation of transcription from RNA polymerase II promoter in response to stress
B7P0T4_IXOSC, B7P0Y7_IXOSC, B7PCE6_IXOSC, B7PCE7_IXOSC, B7PEI0_IXOSC, B7PSD5_IXOSC, B7PX10_IXOSC, B7PY37_IXOSC, B7PYE1_IXOSC, B7PZ27_IXOSC, B7Q1U8_IXOSC, B7QCF9_IXOSC, B7QD50_IXOSC, B7QE18_IXOSC, B7QIH4_IXOSC, B7QIH5_IXOSC, B7QJW3_IXOSC, B7QL28_IXOSC -> Mixed, incl. Kainate selective glutamate receptor activity, and Bacterial extracellular solute-binding proteins, family 3
B7P0Y7_IXOSC, B7PCE7_IXOSC, B7PSD5_IXOSC, B7PX10_IXOSC, B7PYE1_IXOSC, B7PZ27_IXOSC, B7Q1U8_IXOSC, B7QCF9_IXOSC, B7QE18_IXOSC, B7QIH4_IXOSC, B7QIH5_IXOSC, B7QJW3_IXOSC, B7QL28_IXOSC -> Kainate selective glutamate receptor activity, and Bacterial extracellular solute-binding proteins, family 3
B7P0Y7_IXOSC, B7PX10_IXOSC, B7PZ27_IXOSC, B7QCF9_IXOSC, B7QE18_IXOSC, B7QIH4_IXOSC, B7QIH5_IXOSC -> Kainate selective glutamate receptor activity, and Amine binding
B7P0T4_IXOSC, B7PCE6_IXOSC, B7PEI0_IXOSC, B7PY37_IXOSC, B7QD50_IXOSC -> Mixed, incl. Bacterial extracellular solute-binding proteins, family 3, and beta-1,3-galactosyltransferase activity
B7PCK1_IXOSC, B7PGA7_IXOSC, B7PH51_IXOSC, B7PHF6_IXOSC, B7PI45_IXOSC, B7PLJ3_IXOSC, B7PWQ9_IXOSC, B7PZ76_IXOSC, B7QBK5_IXOSC, B7QKK2_IXOSC -> Sodium:solute symporter family, and FGFRL1 modulation of FGFR1 signaling
B7PCK1_IXOSC, B7PGA7_IXOSC, B7PH51_IXOSC, B7PHF6_IXOSC, B7PWQ9_IXOSC -> Mixed, incl. FGFRL1 modulation of FGFR1 signaling, and Glucose transporter GLUT
B7PTM8_IXOSC, B7Q834_IXOSC, B7QAM4_IXOSC, B7QIE2_IXOSC, B7QIF2_IXOSC -> PHR domain , and Thyroxine biosynthesis
B7P112_IXOSC, B7P113_IXOSC, B7P1N0_IXOSC, B7P3D9_IXOSC, B7P5U0_IXOSC, B7P6V2_IXOSC, B7P7N5_IXOSC, B7P853_IXOSC, B7PB92_IXOSC, B7PBA5_IXOSC, B7PBA7_IXOSC, B7PC63_IXOSC, B7PC86_IXOSC, B7PF25_IXOSC, B7PF83_IXOSC, B7PFE3_IXOSC, B7PKE0_IXOSC, B7PLH1_IXOSC, B7PLV2_IXOSC, B7PLZ5_IXOSC, B7PM55_IXOSC, B7PM63_IXOSC, B7PN82_IXOSC, B7PNP9_IXOSC, B7PTR6_IXOSC, B7PU37_IXOSC, B7PX11_IXOSC, B7PXA4_IXOSC, B7PXJ4_IXOSC, B7Q123_IXOSC, B7Q378_IXOSC, B7Q3Y8_IXOSC, B7Q6Z0_IXOSC, B7QCF6_IXOSC, B7QCR6_IXOSC, B7QCR7_IXOSC, B7QFF2_IXOSC, B7QFF3_IXOSC, B7QHH2_IXOSC, B7QL78_IXOSC, B7QML9_IXOSC, B7QND3_IXOSC, B7QNH1_IXOSC -> Mixed, incl. Lipase, and Trypsin
B7P112_IXOSC, B7P113_IXOSC, B7P1N0_IXOSC, B7P6V2_IXOSC, B7P7N5_IXOSC, B7PB92_IXOSC, B7PBA7_IXOSC, B7PC63_IXOSC, B7PC86_IXOSC, B7PF25_IXOSC, B7PLV2_IXOSC, B7PLZ5_IXOSC, B7PM63_IXOSC, B7PN82_IXOSC, B7PNP9_IXOSC, B7PTR6_IXOSC, B7PU37_IXOSC, B7PX11_IXOSC, B7PXA4_IXOSC, B7PXJ4_IXOSC, B7Q123_IXOSC, B7Q3Y8_IXOSC, B7Q6Z0_IXOSC, B7QCR6_IXOSC, B7QCR7_IXOSC, B7QFF2_IXOSC, B7QFF3_IXOSC, B7QHH2_IXOSC, B7QL78_IXOSC, B7QML9_IXOSC, B7QND3_IXOSC, B7QNH1_IXOSC -> Mixed, incl. Lipase, and Thyroxine biosynthesis
B7P112_IXOSC, B7P113_IXOSC, B7P1N0_IXOSC, B7P6V2_IXOSC, B7P7N5_IXOSC, B7PB92_IXOSC, B7PC63_IXOSC, B7PF25_IXOSC, B7PLZ5_IXOSC, B7PM63_IXOSC, B7PN82_IXOSC, B7PNP9_IXOSC, B7PTR6_IXOSC, B7PU37_IXOSC, B7PX11_IXOSC, B7PXA4_IXOSC, B7Q3Y8_IXOSC, B7Q6Z0_IXOSC, B7QCR6_IXOSC, B7QCR7_IXOSC, B7QFF2_IXOSC, B7QFF3_IXOSC, B7QHH2_IXOSC, B7QL78_IXOSC, B7QML9_IXOSC, B7QND3_IXOSC, B7QNH1_IXOSC -> Lipase, and Neurotransmitter:sodium symporter activity
B7P112_IXOSC, B7P113_IXOSC, B7P1N0_IXOSC, B7P7N5_IXOSC, B7PB92_IXOSC, B7PLZ5_IXOSC, B7PM63_IXOSC, B7PN82_IXOSC, B7PNP9_IXOSC, B7PU37_IXOSC, B7PXA4_IXOSC, B7Q3Y8_IXOSC, B7Q6Z0_IXOSC, B7QCR6_IXOSC, B7QCR7_IXOSC, B7QFF2_IXOSC, B7QFF3_IXOSC, B7QML9_IXOSC, B7QND3_IXOSC, B7QNH1_IXOSC -> Lipase
B7P112_IXOSC, B7P113_IXOSC, B7P1N0_IXOSC, B7PN82_IXOSC, B7PNP9_IXOSC, B7PU37_IXOSC, B7PXA4_IXOSC, B7Q3Y8_IXOSC, B7Q6Z0_IXOSC, B7QCR7_IXOSC, B7QFF2_IXOSC, B7QFF3_IXOSC, B7QND3_IXOSC, B7QNH1_IXOSC -> Lipase
B7P113_IXOSC, B7PN82_IXOSC, B7PU37_IXOSC, B7Q3Y8_IXOSC, B7QNH1_IXOSC -> Lipase
B7P112_IXOSC, B7P1N0_IXOSC, B7PXA4_IXOSC, B7QFF2_IXOSC, B7QFF3_IXOSC -> Lipase
B7P2C2_IXOSC, B7P2P0_IXOSC, B7P328_IXOSC, B7P367_IXOSC, B7P4N2_IXOSC, B7P5I4_IXOSC, B7P653_IXOSC, B7P6M6_IXOSC, B7P6W4_IXOSC, B7P8B8_IXOSC, B7PA90_IXOSC, B7PEF3_IXOSC, B7PI40_IXOSC, B7PM88_IXOSC, B7PN17_IXOSC, B7PNU9_IXOSC, B7PPT4_IXOSC, B7PQR7_IXOSC, B7PR82_IXOSC, B7PTG8_IXOSC, B7PTW0_IXOSC, B7PUC4_IXOSC, B7PVF3_IXOSC, B7PVY8_IXOSC, B7PX78_IXOSC, B7PXT0_IXOSC, B7PZQ0_IXOSC, B7Q0F5_IXOSC, B7Q0J7_IXOSC, B7Q5U0_IXOSC, B7Q7K9_IXOSC, B7Q866_IXOSC, B7Q898_IXOSC, B7Q8W6_IXOSC, B7QCL3_IXOSC, B7QEW8_IXOSC, B7QGA5_IXOSC, B7QH32_IXOSC, B7QJ52_IXOSC, B7QJH0_IXOSC, B7QJT9_IXOSC, B7QN17_IXOSC, Q5S1X7_IXOSC -> Detoxification of Reactive Oxygen Species, and Sulfiredoxin
B7P6V2_IXOSC, B7PF25_IXOSC, B7PTR6_IXOSC, B7PX11_IXOSC, B7QHH2_IXOSC, B7QL78_IXOSC -> Mixed, incl. Neurotransmitter:sodium symporter activity, and Sodium:neurotransmitter symporter
B7P2C2_IXOSC, B7P2P0_IXOSC, B7P328_IXOSC, B7P367_IXOSC, B7P4N2_IXOSC, B7P653_IXOSC, B7P6M6_IXOSC, B7P8B8_IXOSC, B7PA90_IXOSC, B7PEF3_IXOSC, B7PI40_IXOSC, B7PM88_IXOSC, B7PN17_IXOSC, B7PNU9_IXOSC, B7PQR7_IXOSC, B7PR82_IXOSC, B7PTG8_IXOSC, B7PTW0_IXOSC, B7PUC4_IXOSC, B7PVF3_IXOSC, B7PVY8_IXOSC, B7PXT0_IXOSC, B7PZQ0_IXOSC, B7Q0F5_IXOSC, B7Q0J7_IXOSC, B7Q5U0_IXOSC, B7Q7K9_IXOSC, B7Q898_IXOSC, B7Q8W6_IXOSC, B7QCL3_IXOSC, B7QEW8_IXOSC, B7QH32_IXOSC, B7QJ52_IXOSC, B7QJH0_IXOSC, B7QJT9_IXOSC, B7QN17_IXOSC, Q5S1X7_IXOSC -> Detoxification of Reactive Oxygen Species, and Sulfiredoxin
B7PBA7_IXOSC, B7PC86_IXOSC, B7PLV2_IXOSC, B7PXJ4_IXOSC, B7Q123_IXOSC -> Mixed, incl. The RING-variant domain is a C4HC3 zinc-finger like motif found in a number of cellular and viral proteins. Some of these proteins have been shown both in vivo and in vitro to have ubiquitin E3 ligase activity., and Regulation of mitochondrial fission
B7P2C2_IXOSC, B7P328_IXOSC, B7P367_IXOSC, B7P653_IXOSC, B7P8B8_IXOSC, B7PA90_IXOSC, B7PEF3_IXOSC, B7PI40_IXOSC, B7PM88_IXOSC, B7PNU9_IXOSC, B7PQR7_IXOSC, B7PR82_IXOSC, B7PTG8_IXOSC, B7PTW0_IXOSC, B7PUC4_IXOSC, B7PVF3_IXOSC, B7PVY8_IXOSC, B7PXT0_IXOSC, B7PZQ0_IXOSC, B7Q0J7_IXOSC, B7Q5U0_IXOSC, B7Q7K9_IXOSC, B7Q898_IXOSC, B7Q8W6_IXOSC, B7QCL3_IXOSC, B7QEW8_IXOSC, B7QH32_IXOSC, B7QJ52_IXOSC, B7QJH0_IXOSC, B7QJT9_IXOSC, B7QN17_IXOSC, Q5S1X7_IXOSC -> Detoxification of Reactive Oxygen Species, and Sulfiredoxin
B7P3D9_IXOSC, B7P5U0_IXOSC, B7P853_IXOSC, B7PBA5_IXOSC, B7QCF6_IXOSC -> Mixed, incl. Kainate selective glutamate receptor activity, and Thyroxine biosynthesis
B7P2C2_IXOSC, B7P328_IXOSC, B7P367_IXOSC, B7P8B8_IXOSC, B7PA90_IXOSC, B7PEF3_IXOSC, B7PNU9_IXOSC, B7PR82_IXOSC, B7PTG8_IXOSC, B7PTW0_IXOSC, B7PUC4_IXOSC, B7PVF3_IXOSC, B7PVY8_IXOSC, B7PXT0_IXOSC, B7PZQ0_IXOSC, B7Q0J7_IXOSC, B7Q898_IXOSC, B7Q8W6_IXOSC, B7QCL3_IXOSC, B7QEW8_IXOSC, B7QH32_IXOSC, B7QJ52_IXOSC, B7QJH0_IXOSC, Q5S1X7_IXOSC -> Detoxification of Reactive Oxygen Species, and Protein repair
B7P345_IXOSC, B7P6I2_IXOSC, B7P8G8_IXOSC, B7P9P7_IXOSC, B7P9X3_IXOSC, B7PAH8_IXOSC, B7PBQ1_IXOSC, B7PBQ6_IXOSC, B7PBQ9_IXOSC, B7PBY8_IXOSC, B7PC64_IXOSC, B7PEA3_IXOSC, B7PF66_IXOSC, B7PFC8_IXOSC, B7PGC3_IXOSC, B7PGN0_IXOSC, B7PHX1_IXOSC, B7PJ18_IXOSC, B7PK00_IXOSC, B7PKJ5_IXOSC, B7PN78_IXOSC, B7PP80_IXOSC, B7PQ46_IXOSC, B7PQ82_IXOSC, B7PS59_IXOSC, B7PTQ8_IXOSC, B7PU18_IXOSC, B7PUV3_IXOSC, B7PXP1_IXOSC, B7PYH4_IXOSC, B7Q103_IXOSC, B7Q2F7_IXOSC, B7Q2Z0_IXOSC, B7Q2Z1_IXOSC, B7Q2Z2_IXOSC, B7Q4I2_IXOSC, B7Q4I5_IXOSC, B7Q4K7_IXOSC, B7Q6G2_IXOSC, B7Q6S5_IXOSC, B7Q6S6_IXOSC, B7Q701_IXOSC, B7Q8B9_IXOSC, B7QC79_IXOSC, B7QCG8_IXOSC, B7QCJ9_IXOSC, B7QDB6_IXOSC, B7QE19_IXOSC, B7QE20_IXOSC, B7QGN0_IXOSC, B7QGN1_IXOSC, B7QHK9_IXOSC, B7QHL2_IXOSC, B7QME2_IXOSC, B7QMK2_IXOSC, B7QMX2_IXOSC, B7QNS1_IXOSC -> Dicarboxylic acid transport, and Sodium:solute symporter family
B7P345_IXOSC, B7P6I2_IXOSC, B7P8G8_IXOSC, B7P9P7_IXOSC, B7P9X3_IXOSC, B7PAH8_IXOSC, B7PBQ1_IXOSC, B7PBQ6_IXOSC, B7PBQ9_IXOSC, B7PC64_IXOSC, B7PEA3_IXOSC, B7PF66_IXOSC, B7PFC8_IXOSC, B7PGC3_IXOSC, B7PGN0_IXOSC, B7PHX1_IXOSC, B7PJ18_IXOSC, B7PK00_IXOSC, B7PKJ5_IXOSC, B7PN78_IXOSC, B7PP80_IXOSC, B7PQ46_IXOSC, B7PQ82_IXOSC, B7PS59_IXOSC, B7PTQ8_IXOSC, B7PU18_IXOSC, B7PUV3_IXOSC, B7PXP1_IXOSC, B7PYH4_IXOSC, B7Q103_IXOSC, B7Q2Z1_IXOSC, B7Q2Z2_IXOSC, B7Q4I5_IXOSC, B7Q4K7_IXOSC, B7Q6G2_IXOSC, B7Q6S5_IXOSC, B7Q6S6_IXOSC, B7Q701_IXOSC, B7Q8B9_IXOSC, B7QC79_IXOSC, B7QCG8_IXOSC, B7QDB6_IXOSC, B7QE19_IXOSC, B7QE20_IXOSC, B7QGN0_IXOSC, B7QGN1_IXOSC, B7QHK9_IXOSC, B7QHL2_IXOSC, B7QME2_IXOSC, B7QMK2_IXOSC, B7QMX2_IXOSC, B7QNS1_IXOSC -> C4-dicarboxylate transport, and Sodium:solute symporter family
B7P345_IXOSC, B7P6I2_IXOSC, B7P9P7_IXOSC, B7PAH8_IXOSC, B7PBQ1_IXOSC, B7PBQ6_IXOSC, B7PEA3_IXOSC, B7PF66_IXOSC, B7PGC3_IXOSC, B7PGN0_IXOSC, B7PHX1_IXOSC, B7PJ18_IXOSC, B7PK00_IXOSC, B7PN78_IXOSC, B7PP80_IXOSC, B7PQ46_IXOSC, B7PS59_IXOSC, B7PTQ8_IXOSC, B7PUV3_IXOSC, B7PXP1_IXOSC, B7PYH4_IXOSC, B7Q103_IXOSC, B7Q4I5_IXOSC, B7Q4K7_IXOSC, B7Q6S5_IXOSC, B7Q6S6_IXOSC, B7Q701_IXOSC, B7QGN1_IXOSC, B7QME2_IXOSC, B7QMX2_IXOSC, B7QNS1_IXOSC -> Solute carrier family 13, and Sodium:dicarboxylate symporter
B7P345_IXOSC, B7P6I2_IXOSC, B7P9P7_IXOSC, B7PBQ1_IXOSC, B7PF66_IXOSC, B7PGC3_IXOSC, B7PGN0_IXOSC, B7PJ18_IXOSC, B7PK00_IXOSC, B7PN78_IXOSC, B7PP80_IXOSC, B7PQ46_IXOSC, B7PS59_IXOSC, B7PTQ8_IXOSC, B7PUV3_IXOSC, B7PXP1_IXOSC, B7PYH4_IXOSC, B7Q103_IXOSC, B7Q4I5_IXOSC, B7Q4K7_IXOSC, B7Q6S6_IXOSC, B7Q701_IXOSC, B7QGN1_IXOSC, B7QME2_IXOSC, B7QMX2_IXOSC, B7QNS1_IXOSC -> Solute carrier family 13, and Glutamate:sodium symporter activity
B7P345_IXOSC, B7PBQ1_IXOSC, B7PF66_IXOSC, B7PGC3_IXOSC, B7PGN0_IXOSC, B7PJ18_IXOSC, B7PK00_IXOSC, B7PP80_IXOSC, B7PQ46_IXOSC, B7PS59_IXOSC, B7PUV3_IXOSC, B7PYH4_IXOSC, B7Q103_IXOSC, B7Q4K7_IXOSC, B7Q6S6_IXOSC, B7Q701_IXOSC, B7QGN1_IXOSC, B7QME2_IXOSC, B7QMX2_IXOSC -> Solute carrier family 13, and malonyl-CoA catabolic process
B7P345_IXOSC, B7PBQ1_IXOSC, B7PGC3_IXOSC, B7PGN0_IXOSC, B7PJ18_IXOSC, B7PS59_IXOSC, B7PUV3_IXOSC, B7PYH4_IXOSC, B7Q103_IXOSC, B7QGN1_IXOSC, B7QME2_IXOSC, B7QMX2_IXOSC -> Solute carrier family 13
B7PGC3_IXOSC, B7PGN0_IXOSC, B7PS59_IXOSC, B7PUV3_IXOSC, B7QGN1_IXOSC, B7QME2_IXOSC, B7QMX2_IXOSC -> Citrate transport
B7P328_IXOSC, B7P8B8_IXOSC, B7PEF3_IXOSC, B7PTW0_IXOSC, B7PUC4_IXOSC, B7PVY8_IXOSC, B7Q898_IXOSC, B7QCL3_IXOSC, B7QEW8_IXOSC, B7QH32_IXOSC, B7QJ52_IXOSC -> Superoxide dismutase activity, and Glutathione peroxidase conserved site
B7P6I2_IXOSC, B7P9P7_IXOSC, B7PXP1_IXOSC, B7Q4I5_IXOSC, B7QNS1_IXOSC -> Sodium:dicarboxylate symporter, conserved site, and Sodium/sulphate symporter, conserved site
B7PAH8_IXOSC, B7PBQ6_IXOSC, B7PEA3_IXOSC, B7PHX1_IXOSC, B7Q6S5_IXOSC -> Sodium:dicarboxylate symporter, and Sodium:sulfate symporter transmembrane region
B7P328_IXOSC, B7PVY8_IXOSC, B7Q898_IXOSC, B7QCL3_IXOSC, B7QEW8_IXOSC, B7QH32_IXOSC -> Superoxide dismutase activity
